# Lipoic acid metabolism - Dyella thiooxydans
KEGG pathway dtx00785
Organism: Dyella thiooxydans (Prokaryotes > Bacteria > other Gammaproteobacteria > Dyella)
Genes are placed on KEGG's reference pathway by orthology. The organism may not use every step.
Class: Metabolism > Metabolism of cofactors and vitamins

Pyruvate oxidation, pyruvate => acetyl-CoA (module M00307, complete in this genome):
(1) Pyruvate + Thiamin diphosphate => 2-(alpha-Hydroxyethyl)thiamine diphosphate. Pyruvate + Thiamin diphosphate <=> 2-(alpha-Hydroxyethyl)thiamine diphosphate + CO2 (R00014, EC 1.2.4.1). Catalysed by pyruvate dehydrogenase E1 component: ATSB10_24970.
(2) 2-(alpha-Hydroxyethyl)thiamine diphosphate + Enzyme N6-(lipoyl)lysine <=> [Dihydrolipoyllysine-residue acetyltransferase] S-acetyldihydrolipoyllysine + Thiamin diphosphate (R03270, EC 1.2.4.1). Catalysed by pyruvate dehydrogenase E1 component: ATSB10_24970.
(3) [Dihydrolipoyllysine-residue acetyltransferase] S-acetyldihydrolipoyllysine => Acetyl-CoA + Enzyme N6-(dihydrolipoyl)lysine. Acetyl-CoA + Enzyme N6-(dihydrolipoyl)lysine <=> CoA + [Dihydrolipoyllysine-residue acetyltransferase] S-acetyldihydrolipoyllysine (R02569, EC 2.3.1.12). Catalysed by pyruvate dehydrogenase E2 component (dihydrolipoyllysine-residue acetyltransferase): ATSB10_24760.
  Alternative to steps 1-3: Pyruvate => Acetyl-CoA. Pyruvate + CoA + NAD+ <=> Acetyl-CoA + CO2 + NADH + H+ (R00209, EC 1.2.1.104). Catalysed by pyruvate dehydrogenase E1 component: ATSB10_24970; dihydrolipoyl dehydrogenase: ATSB10_06070, ATSB10_24740; pyruvate dehydrogenase E2 component (dihydrolipoyllysine-residue acetyltransferase): ATSB10_24760.
(4) Enzyme N6-(dihydrolipoyl)lysine <=> Enzyme N6-(lipoyl)lysine. Enzyme N6-(dihydrolipoyl)lysine + NAD+ <=> Enzyme N6-(lipoyl)lysine + NADH + H+ (R07618, EC 1.8.1.4). Catalysed by dihydrolipoyl dehydrogenase: ATSB10_06070, ATSB10_24740.

Lipoic acid biosynthesis, plants and bacteria, octanoyl-ACP => dihydrolipoyl-E2/H (module M00881, complete in this genome):
(1) Octanoyl-[acp] => [Lipoyl-carrier protein E2]-N6-octanoyl-L-lysine. Octanoyl-[acp] + Lipoyl-carrier protein E2 <=> [Lipoyl-carrier protein E2]-N6-octanoyl-L-lysine + Acyl-carrier protein (R12427, EC 2.3.1.181). Catalysed by lipoyl(octanoyl) transferase: ATSB10_34420.
(2) [Lipoyl-carrier protein E2]-N6-octanoyl-L-lysine => Enzyme N6-(dihydrolipoyl)lysine. [Lipoyl-carrier protein E2]-N6-octanoyl-L-lysine + [Fe-S] cluster scaffold protein carrying a [4Fe-4S]2+ cluster + 2 S-Adenosyl-L-methionine + 2 Reduced [2Fe-2S] ferredoxin + 8 H+ <=> Enzyme N6-(dihydrolipoyl)lysine + [Fe-S] cluster scaffold protein + 2 Hydrogen sulfide + 4 Fe2+ + 2 L-Methionine + 2 5'-Deoxyadenosine + 2 Oxidized [2Fe-2S] ferredoxin (R12423, EC 2.8.1.8). Catalysed by lipoyl synthase: ATSB10_34430.
(3) From the substrate of step 1: Octanoyl-[acp] => [Glycine cleavage system H]-N6-octanoyl-L-lysine. Octanoyl-[acp] + Glycine cleavage system H <=> [Glycine cleavage system H]-N6-octanoyl-L-lysine + Acyl-carrier protein (R12428, EC 2.3.1.181). Catalysed by lipoyl(octanoyl) transferase: ATSB10_34420.
(4) [Glycine cleavage system H]-N6-octanoyl-L-lysine => Dihydrolipoylprotein. [Glycine cleavage system H]-N6-octanoyl-L-lysine + [Fe-S] cluster scaffold protein carrying a [4Fe-4S]2+ cluster + 2 S-Adenosyl-L-methionine + 2 Reduced [2Fe-2S] ferredoxin + 8 H+ <=> Dihydrolipoylprotein + [Fe-S] cluster scaffold protein + 2 Hydrogen sulfide + 4 Fe2+ + 2 L-Methionine + 2 5'-Deoxyadenosine + 2 Oxidized [2Fe-2S] ferredoxin (R12424, EC 2.8.1.8). Catalysed by lipoyl synthase: ATSB10_34430.

Glycine cleavage system (module M00621, complete in this genome):
(1) Glycine + Lipoylprotein <=> [Protein]-S8-aminomethyldihydrolipoyllysine + CO2 (R03425, EC 1.4.4.2). Catalysed by glycine cleavage system P protein (glycine dehydrogenase): ATSB10_02890.
(2) [Protein]-S8-aminomethyldihydrolipoyllysine + Tetrahydrofolate <=> Dihydrolipoylprotein + 5,10-Methylenetetrahydrofolate + Ammonia (R04125, EC 2.1.2.10). Catalysed by glycine cleavage system T protein (aminomethyltransferase): ATSB10_36380.
(3) Dihydrolipoylprotein <=> Lipoylprotein. Dihydrolipoylprotein + NAD+ <=> Lipoylprotein + NADH + H+ (R03815, EC 1.8.1.4). Catalysed by dihydrolipoyl dehydrogenase: ATSB10_06070, ATSB10_24740.
(4) From the substrate of step 2: Glycine + Tetrahydrofolate => Ammonia + 5,10-Methylenetetrahydrofolate. Glycine + Tetrahydrofolate + NAD+ <=> 5,10-Methylenetetrahydrofolate + Ammonia + CO2 + NADH + H+ (R01221, EC 1.4.1.27). Catalysed by glycine cleavage system P protein (glycine dehydrogenase): ATSB10_02890; dihydrolipoyl dehydrogenase: ATSB10_06070, ATSB10_24740; glycine cleavage system T protein (aminomethyltransferase): ATSB10_36380; glycine cleavage system H protein: ATSB10_36390.

Further reactions:
  Links Enzyme N6-(dihydrolipoyl)lysine + 2-Methylpropanoyl-CoA and [Dihydrolipoyllysine-residue (2-methylpropanoyl)transferase] S-(2-methylpropanoyl)dihydrolipoyllysine. 2-Methylpropanoyl-CoA + Enzyme N6-(dihydrolipoyl)lysine <=> CoA + [Dihydrolipoyllysine-residue (2-methylpropanoyl)transferase] S-(2-methylpropanoyl)dihydrolipoyllysine (R02662, EC 2.3.1.168). Catalysed by 2-oxoisovalerate dehydrogenase E2 component (dihydrolipoyl transacylase): ATSB10_35660.
  Links Enzyme N6-(dihydrolipoyl)lysine + (S)-2-Methylbutanoyl-CoA and [Dihydrolipoyllysine-residue (2-methylpropanoyl)transferase] S-(2-methylbutanoyl)dihydrolipoyllysine. (S)-2-Methylbutanoyl-CoA + Enzyme N6-(dihydrolipoyl)lysine <=> CoA + [Dihydrolipoyllysine-residue (2-methylpropanoyl)transferase] S-(2-methylbutanoyl)dihydrolipoyllysine (R03174, EC 2.3.1.168). Catalysed by 2-oxoisovalerate dehydrogenase E2 component (dihydrolipoyl transacylase): ATSB10_35660.
  Links Enzyme N6-(dihydrolipoyl)lysine + 3-Methylbutanoyl-CoA and [Dihydrolipoyllysine-residue (2-methylpropanoyl)transferase] S-(3-methylbutanoyl)dihydrolipoyllysine. 3-Methylbutanoyl-CoA + Enzyme N6-(dihydrolipoyl)lysine <=> CoA + [Dihydrolipoyllysine-residue (2-methylpropanoyl)transferase] S-(3-methylbutanoyl)dihydrolipoyllysine (R04097, EC 2.3.1.168). Catalysed by 2-oxoisovalerate dehydrogenase E2 component (dihydrolipoyl transacylase): ATSB10_35660.
  2-Oxoglutarate + Thiamin diphosphate => 3-Carboxy-1-hydroxypropyl-ThPP. 2-Oxoglutarate + Thiamin diphosphate <=> 3-Carboxy-1-hydroxypropyl-ThPP + CO2 (R00621, EC 1.2.4.2). Catalysed by 2-oxoglutarate dehydrogenase E1 component: ATSB10_06090.
  3-Carboxy-1-hydroxypropyl-ThPP + Enzyme N6-(lipoyl)lysine <=> [Dihydrolipoyllysine-residue succinyltransferase] S-succinyldihydrolipoyllysine + Thiamin diphosphate (R03316, EC 1.2.4.2). Catalysed by 2-oxoglutarate dehydrogenase E1 component: ATSB10_06090.
  Links Thiamin diphosphate + 3-Methyl-2-oxobutanoic acid and 2-Methyl-1-hydroxypropyl-ThPP. 3-Methyl-2-oxobutanoic acid + Thiamin diphosphate <=> 2-Methyl-1-hydroxypropyl-ThPP + CO2 (R07599, EC 1.2.4.4). Catalysed by 2-oxoisovalerate dehydrogenase E1 component subunit alpha: ATSB10_35680; 2-oxoisovalerate dehydrogenase E1 component subunit beta: ATSB10_35670; 2-oxoisovalerate dehydrogenase E1 component: ATSB10_06750.
  Links 2-Methyl-1-hydroxypropyl-ThPP + Enzyme N6-(lipoyl)lysine and Thiamin diphosphate + [Dihydrolipoyllysine-residue (2-methylpropanoyl)transferase] S-(2-methylpropanoyl)dihydrolipoyllysine. 2-Methyl-1-hydroxypropyl-ThPP + Enzyme N6-(lipoyl)lysine <=> [Dihydrolipoyllysine-residue (2-methylpropanoyl)transferase] S-(2-methylpropanoyl)dihydrolipoyllysine + Thiamin diphosphate (R07600, EC 1.2.4.4). Catalysed by 2-oxoisovalerate dehydrogenase E1 component subunit alpha: ATSB10_35680; 2-oxoisovalerate dehydrogenase E1 component subunit beta: ATSB10_35670; 2-oxoisovalerate dehydrogenase E1 component: ATSB10_06750.
  Links Thiamin diphosphate + 4-Methyl-2-oxopentanoate and 3-Methyl-1-hydroxybutyl-ThPP. 4-Methyl-2-oxopentanoate + Thiamin diphosphate <=> 3-Methyl-1-hydroxybutyl-ThPP + CO2 (R07601, EC 1.2.4.4). Catalysed by 2-oxoisovalerate dehydrogenase E1 component subunit alpha: ATSB10_35680; 2-oxoisovalerate dehydrogenase E1 component subunit beta: ATSB10_35670; 2-oxoisovalerate dehydrogenase E1 component: ATSB10_06750.
  Links 3-Methyl-1-hydroxybutyl-ThPP + Enzyme N6-(lipoyl)lysine and Thiamin diphosphate + [Dihydrolipoyllysine-residue (2-methylpropanoyl)transferase] S-(3-methylbutanoyl)dihydrolipoyllysine. 3-Methyl-1-hydroxybutyl-ThPP + Enzyme N6-(lipoyl)lysine <=> [Dihydrolipoyllysine-residue (2-methylpropanoyl)transferase] S-(3-methylbutanoyl)dihydrolipoyllysine + Thiamin diphosphate (R07602, EC 1.2.4.4). Catalysed by 2-oxoisovalerate dehydrogenase E1 component subunit alpha: ATSB10_35680; 2-oxoisovalerate dehydrogenase E1 component subunit beta: ATSB10_35670; 2-oxoisovalerate dehydrogenase E1 component: ATSB10_06750.
  Links Thiamin diphosphate + (S)-3-Methyl-2-oxopentanoic acid and 2-Methyl-1-hydroxybutyl-ThPP. (S)-3-Methyl-2-oxopentanoic acid + Thiamin diphosphate <=> 2-Methyl-1-hydroxybutyl-ThPP + CO2 (R07603, EC 1.2.4.4). Catalysed by 2-oxoisovalerate dehydrogenase E1 component subunit alpha: ATSB10_35680; 2-oxoisovalerate dehydrogenase E1 component subunit beta: ATSB10_35670; 2-oxoisovalerate dehydrogenase E1 component: ATSB10_06750.
  Links 2-Methyl-1-hydroxybutyl-ThPP + Enzyme N6-(lipoyl)lysine and Thiamin diphosphate + [Dihydrolipoyllysine-residue (2-methylpropanoyl)transferase] S-(2-methylbutanoyl)dihydrolipoyllysine. 2-Methyl-1-hydroxybutyl-ThPP + Enzyme N6-(lipoyl)lysine <=> [Dihydrolipoyllysine-residue (2-methylpropanoyl)transferase] S-(2-methylbutanoyl)dihydrolipoyllysine + Thiamin diphosphate (R07604, EC 1.2.4.4). Catalysed by 2-oxoisovalerate dehydrogenase E1 component subunit alpha: ATSB10_35680; 2-oxoisovalerate dehydrogenase E1 component subunit beta: ATSB10_35670; 2-oxoisovalerate dehydrogenase E1 component: ATSB10_06750.
  [Dihydrolipoyllysine-residue succinyltransferase] S-glutaryldihydrolipoyllysine => Enzyme N6-(dihydrolipoyl)lysine + Glutaryl-CoA. Glutaryl-CoA + Enzyme N6-(dihydrolipoyl)lysine <=> CoA + [Dihydrolipoyllysine-residue succinyltransferase] S-glutaryldihydrolipoyllysine (R02571, EC 2.3.1.61). Catalysed by 2-oxoglutarate dehydrogenase E2 component (dihydrolipoamide succinyltransferase): ATSB10_06080.
  [Dihydrolipoyllysine-residue succinyltransferase] S-succinyldihydrolipoyllysine => Succinyl-CoA + Enzyme N6-(dihydrolipoyl)lysine. Succinyl-CoA + Enzyme N6-(dihydrolipoyl)lysine <=> CoA + [Dihydrolipoyllysine-residue succinyltransferase] S-succinyldihydrolipoyllysine (R02570, EC 2.3.1.61). Catalysed by 2-oxoglutarate dehydrogenase E2 component (dihydrolipoamide succinyltransferase): ATSB10_06080.

Modules complete in this genome:
  Glycine cleavage system (M00621)
  Pyruvate oxidation, pyruvate => acetyl-CoA (M00307)
  Lipoic acid biosynthesis, plants and bacteria, octanoyl-ACP => dihydrolipoyl-E2/H (M00881)
